Vitamin B6 metabolism in Dielma fastidiosa JC13
Subsystem of AGORA2 Dielma fastidiosa JC13, a genome-scale metabolic model of Dielma fastidiosa JC13, version 2.01. It holds 7 reactions and 4 genes.

1. Erythrose 4-phosphate dehydrogenase (E4PD), EC 1.2.1.72
   D-Erythrose 4-phosphate + H2O + NAD+ ⇌ 4-Phospho-D-erythronate + 2 H+ + NADH  (cytosol)
   Genes: DAHG_RS12060
   MetaNetX MNXR1822

2. Pyridoxine biosynthesis glutamine amidotransferase (PLPS), EC 2.4.2.-
   Glyceraldehyde 3-phosphate + L-glutamine + D-ribulose 5-phosphate(2-) → L-glutamate + 3 H2O + H+ + phosphate + Pyridoxal 5-phosphate  (cytosol)
   MetaNetX MNXR79873

3. O-Phospho-4-hydroxy-L-threonine:2-oxoglutarate aminotransferase (OHPBAT), EC 2.6.1.52
   L-glutamate + 2-Oxo-3-hydroxy-4-phosphobutanoate ⇌ 2-Oxoglutarate + O-Phospho-4-hydroxy-L-threonine  (cytosol)
   Genes: DAHG_RS01200
   MetaNetX MNXR32039

4. 4-Hydroxy-L-threonine synthase (4HTHRS), EC 4.2.3.1
   H2O + O-Phospho-4-hydroxy-L-threonine → 4-Hydroxy-L-threonine + phosphate  (cytosol)
   Genes: DAHG_RS13285
   MetaNetX MNXR239

5. Pyridoxamine Kinase (PYDAMK), EC 2.7.1.35
   ATP + Pyridoxamine → ADP + H+ + Pyridoxamine 5-phosphate  (cytosol)
   Genes: DAHG_RS06065
   Rhea 25107; KEGG R02493; MetaNetX MNXR103357

6. Pyridoxal Kinase (PYDXK), EC 2.7.1.35
   ATP + Pyridoxal → ADP + H+ + Pyridoxal 5-phosphate  (cytosol)
   Genes: DAHG_RS06065
   Rhea 10227; KEGG R00174; MetaNetX MNXR103361

7. Pyridoxine Kinase (PYDXNK), EC 2.7.1.35
   ATP + Pyridoxine → ADP + H+ + Pyridoxine 5-phosphate  (cytosol)
   Genes: DAHG_RS06065
   Rhea 25111; KEGG R01909; MetaNetX MNXR103362